Inositol phosphate metabolism - Rhinolophus ferrumequinum (greater horseshoe bat)
KEGG pathway rfq00562
Organism: Rhinolophus ferrumequinum (greater horseshoe bat) (Eukaryotes > Animals > Mammals > Chiroptera)
Genes are placed on KEGG's reference pathway by orthology. The organism may not use every step.
Class: Metabolism > Carbohydrate metabolism

Inositol phosphate metabolism, PI=> PIP2 => Ins(1,4,5)P3 => Ins(1,3,4,5)P4 (module M00130, complete in this genome):
Step 1: 1-Phosphatidyl-D-myo-inositol => 1-Phosphatidyl-1D-myo-inositol 4-phosphate. ATP + 1-Phosphatidyl-D-myo-inositol <=> ADP + 1-Phosphatidyl-1D-myo-inositol 4-phosphate (R03361, EC 2.7.1.67). Catalysed by phosphatidylinositol 4-kinase A: PI4KA (117017494); phosphatidylinositol 4-kinase type 2: PI4K2B (117022403), PI4K2A (117036316); phosphatidylinositol 4-kinase B: PI4KB (117014323).
Step 2: 1-Phosphatidyl-1D-myo-inositol 4-phosphate => 1-Phosphatidyl-D-myo-inositol 4,5-bisphosphate. ATP + 1-Phosphatidyl-1D-myo-inositol 4-phosphate <=> ADP + 1-Phosphatidyl-D-myo-inositol 4,5-bisphosphate (R03469, EC 2.7.1.68). Catalysed by 1-phosphatidylinositol-4-phosphate 5-kinase: PIP5K1A (117014351), PIP5K1B (117031979), PIP5K1C (117037649); phosphatidylinositol-4-phosphate 5-kinase-like protein 1: PIP5KL1 (117031612).
Step 3: 1-Phosphatidyl-D-myo-inositol 4,5-bisphosphate => D-myo-Inositol 1,4,5-trisphosphate. 1-Phosphatidyl-D-myo-inositol 4,5-bisphosphate + H2O <=> D-myo-Inositol 1,4,5-trisphosphate + 1,2-Diacyl-sn-glycerol (R03435, EC 3.1.4.11). Catalysed by phosphatidylinositol phospholipase C, gamma-1: PLCG1 (117015909); phosphatidylinositol phospholipase C, delta: PLCD3 (117013696), PLCD4 (117025747), PLCD1 (117037324); phosphatidylinositol phospholipase C, beta: PLCB1 (117015870), PLCB4 (117015942), PLCB2 (117024110), PLCB3 (117030619); phosphatidylinositol phospholipase C, gamma-2: PLCG2 (117034806); phosphatidylinositol phospholipase C, epsilon: PLCE1 (117036083); phosphatidylinositol phospholipase C, zeta: PLCZ1 (117029289); phosphatidylinositol phospholipase C, eta: PLCH1 (117013085), PLCH2 (117027525).
Step 4: D-myo-Inositol 1,4,5-trisphosphate => 1D-myo-Inositol 1,3,4,5-tetrakisphosphate. ATP + D-myo-Inositol 1,4,5-trisphosphate <=> ADP + 1D-myo-Inositol 1,3,4,5-tetrakisphosphate (R03433, EC 2.7.1.127). Catalysed by 1D-myo-inositol-triphosphate 3-kinase: ITPKB (117018603), ITPKA (117024209), ITPKC (117035071).

Inositol phosphate metabolism, Ins(1,3,4,5)P4 => Ins(1,3,4)P3 => myo-inositol (module M00131, complete in this genome):
Step 1: 1D-myo-Inositol 1,3,4,5-tetrakisphosphate => 1D-myo-Inositol 1,3,4-trisphosphate. 1D-myo-Inositol 1,3,4,5-tetrakisphosphate + H2O <=> 1D-myo-Inositol 1,3,4-trisphosphate + Orthophosphate (R03430, EC 3.1.3.56). Catalysed by inositol polyphosphate 5-phosphatase INPP5A: INPP5A (117035931); inositol polyphosphate 5-phosphatase INPP5J/K: INPP5K (117013726), INPP5J (117017627).
Step 2: 1D-myo-Inositol 1,3,4-trisphosphate => D-myo-Inositol 3,4-bisphosphate. 1D-myo-Inositol 1,3,4-trisphosphate + H2O <=> D-myo-Inositol 3,4-bisphosphate + Orthophosphate (R03427, EC 3.1.3.57). Catalysed by inositol polyphosphate 1-phosphatase: INPP1 (117025735).
Step 3: D-myo-Inositol 3,4-bisphosphate => 1D-myo-Inositol 3-phosphate. D-myo-Inositol 3,4-bisphosphate + H2O <=> 1D-myo-Inositol 3-phosphate + Orthophosphate (R04372, EC 3.1.3.66). Catalysed by inositol polyphosphate-4-phosphatase: INPP4A (117033237), INPP4B (117038287).
Step 4: 1D-myo-Inositol 3-phosphate => myo-Inositol. 1D-myo-Inositol 3-phosphate + H2O <=> myo-Inositol + Orthophosphate (R01187, EC 3.1.3.25). Catalysed by myo-inositol-1(or 4)-monophosphatase: IMPA2 (117011778), IMPA1 (117033789).

Inositol phosphate metabolism, Ins(1,3,4)P3 => phytate (module M00132, complete in this genome):
Step 1: 1D-myo-Inositol 1,3,4-trisphosphate => 1D-myo-Inositol 1,3,4,6-tetrakisphosphate. ATP + 1D-myo-Inositol 1,3,4-trisphosphate <=> ADP + 1D-myo-Inositol 1,3,4,6-tetrakisphosphate (R03429, EC 2.7.1.159). Catalysed by inositol-1,3,4-trisphosphate 5/6-kinase / inositol-tetrakisphosphate 1-kinase: ITPK1 (117023519).
Step 2: 1D-myo-Inositol 1,3,4,6-tetrakisphosphate => 1D-myo-Inositol 1,3,4,5,6-pentakisphosphate. ATP + 1D-myo-Inositol 1,3,4,6-tetrakisphosphate <=> ADP + 1D-myo-Inositol 1,3,4,5,6-pentakisphosphate (R03478, EC 2.7.1.140). Catalysed by inositol-polyphosphate multikinase: IPMK (117036231).
Step 3: 1D-myo-Inositol 1,3,4,5,6-pentakisphosphate => Phytic acid. Phytic acid + ADP <=> 1D-myo-Inositol 1,3,4,5,6-pentakisphosphate + ATP (R05202, EC 2.7.1.158). Catalysed by inositol-pentakisphosphate 2-kinase: IPPK (117032044).

Further reactions:
* 1-Phosphatidyl-D-myo-inositol => Inositol 1-phosphate. 1-Phosphatidyl-D-myo-inositol + H2O <=> Inositol 1-phosphate + 1,2-Diacyl-sn-glycerol (R03332, EC 3.1.4.11). Catalysed by phosphatidylinositol phospholipase C, gamma-1: PLCG1; phosphatidylinositol phospholipase C, delta: PLCD3, PLCD4, PLCD1; phosphatidylinositol phospholipase C, beta: PLCB1, PLCB4, PLCB2, PLCB3; phosphatidylinositol phospholipase C, gamma-2: PLCG2; phosphatidylinositol phospholipase C, epsilon: PLCE1; phosphatidylinositol phospholipase C, zeta: PLCZ1; phosphatidylinositol phospholipase C, eta: PLCH1, PLCH2.
* Inositol 1-phosphate => myo-Inositol. Inositol 1-phosphate + H2O <=> myo-Inositol + Orthophosphate (R01185, EC 3.1.3.25). Catalysed by myo-inositol-1(or 4)-monophosphatase: IMPA2, IMPA1.
* 3-Oxopropanoate => Acetyl-CoA. 3-Oxopropanoate + CoA + NAD+ <=> Acetyl-CoA + CO2 + NADH + H+ (R00705, EC 1.2.1.18, 1.2.1.27). Catalysed by malonate-semialdehyde dehydrogenase (acetylating) / methylmalonate-semialdehyde dehydrogenase: ALDH6A1 (117023796).
* 3-Oxopropanoate => Acetyl-CoA. 3-Oxopropanoate + CoA + NADP+ <=> Acetyl-CoA + CO2 + NADPH + H+ (R00706, EC 1.2.1.18). Catalysed by malonate-semialdehyde dehydrogenase (acetylating) / methylmalonate-semialdehyde dehydrogenase: ALDH6A1.
* Glycerone phosphate => D-Glyceraldehyde 3-phosphate. D-Glyceraldehyde 3-phosphate <=> Glycerone phosphate (R01015, EC 5.3.1.1). Catalysed by triosephosphate isomerase (TIM): TPI1 (117028939).
* myo-Inositol => D-Glucuronate. myo-Inositol + Oxygen <=> D-Glucuronate + H2O (R01184, EC 1.13.99.1). Catalysed by inositol oxygenase: MIOX (117028890).
* myo-Inositol => 1-Phosphatidyl-D-myo-inositol. CDP-diacylglycerol + myo-Inositol <=> CMP + 1-Phosphatidyl-D-myo-inositol (R01802, EC 2.7.8.11). Catalysed by CDP-diacylglycerol--inositol 3-phosphatidyltransferase: CDIPT (117019753).
* 1-Phosphatidyl-D-myo-inositol => 1-Phosphatidyl-1D-myo-inositol 3-phosphate. ATP + 1-Phosphatidyl-D-myo-inositol <=> ADP + 1-Phosphatidyl-1D-myo-inositol 3-phosphate (R03362, EC 2.7.1.137, 2.7.1.154). Catalysed by phosphatidylinositol 3-kinase: PIK3C3 (117011900); phosphatidylinositol-4-phosphate 3-kinase: PIK3C2B (117014760), PIK3C2G (117028031), PIK3C2A (117030246).
* 1-Phosphatidyl-1D-myo-inositol 3-phosphate => 1-Phosphatidyl-D-myo-inositol. 1-Phosphatidyl-1D-myo-inositol 3-phosphate + H2O <=> 1-Phosphatidyl-D-myo-inositol + Orthophosphate (R03363, EC 3.1.3.64, 3.1.3.67). Catalysed by myotubularin: MTM1 (117025285); phosphatidylinositol-3,4,5-trisphosphate 3-phosphatase and dual-specificity protein phosphatase PTEN: PTEN (117035771).
* Phosphatidylinositol-3,4,5-trisphosphate => 1-Phosphatidyl-D-myo-inositol 4,5-bisphosphate. Phosphatidylinositol-3,4,5-trisphosphate + H2O <=> 1-Phosphatidyl-D-myo-inositol 4,5-bisphosphate + Orthophosphate (R04513, EC 3.1.3.67). Catalysed by phosphatidylinositol-3,4,5-trisphosphate 3-phosphatase and dual-specificity protein phosphatase PTEN: PTEN.
* 1-Phosphatidyl-D-myo-inositol 4,5-bisphosphate => 1-Phosphatidyl-1D-myo-inositol 4-phosphate. 1-Phosphatidyl-D-myo-inositol 4,5-bisphosphate + H2O <=> 1-Phosphatidyl-1D-myo-inositol 4-phosphate + Orthophosphate (R04404, EC 3.1.3.36). Catalysed by inositol polyphosphate 5-phosphatase INPP5B/F: OCRL (117025182), INPP5B (117027172); inositol polyphosphate 5-phosphatase INPP5E: INPP5E (117031766); synaptojanin: SYNJ2 (117019241), SYNJ1 (117034490).
* 1-Phosphatidyl-1D-myo-inositol 4-phosphate => 1-Phosphatidyl-1D-myo-inositol 3,4-bisphosphate. ATP + 1-Phosphatidyl-1D-myo-inositol 4-phosphate <=> ADP + 1-Phosphatidyl-1D-myo-inositol 3,4-bisphosphate (R05795, EC 2.7.1.154). Catalysed by phosphatidylinositol-4-phosphate 3-kinase: PIK3C2B, PIK3C2G, PIK3C2A.
* 1-Phosphatidyl-1D-myo-inositol 3,4-bisphosphate => 1-Phosphatidyl-1D-myo-inositol 3-phosphate. 1-Phosphatidyl-1D-myo-inositol 3,4-bisphosphate + H2O <=> 1-Phosphatidyl-1D-myo-inositol 3-phosphate + Orthophosphate (R07299, EC 3.1.3.66). Catalysed by inositol polyphosphate-4-phosphatase: INPP4A, INPP4B.
* 1-Phosphatidyl-1D-myo-inositol 3-phosphate => 1-Phosphatidyl-1D-myo-inositol 3,5-bisphosphate. ATP + 1-Phosphatidyl-1D-myo-inositol 3-phosphate <=> ADP + 1-Phosphatidyl-1D-myo-inositol 3,5-bisphosphate (R05802, EC 2.7.1.150). Catalysed by 1-phosphatidylinositol-3-phosphate 5-kinase: PIKFYVE (117025879).
* 1-Phosphatidyl-1D-myo-inositol 3,5-bisphosphate => 1-Phosphatidyl-1D-myo-inositol 5-phosphate. 1-Phosphatidyl-1D-myo-inositol 3,5-bisphosphate + H2O <=> 1-Phosphatidyl-1D-myo-inositol 5-phosphate + Orthophosphate (R10928, EC 3.1.3.95). Catalysed by myotubularin: MTM1; myotubularin-related protein 1/2: MTMR1 (117025257), MTMR2 (117030969); myotubularin-related protein 3/4: MTMR4 (117013045), MTMR3 (117017455); myotubularin-related protein 6/7/8: MTMR7 (117021371), MTMR6 (117021524), ASB12 (117023822); myotubularin-related protein 14: MTMR14 (117036826).
* 1-Phosphatidyl-1D-myo-inositol 5-phosphate => 1-Phosphatidyl-D-myo-inositol 4,5-bisphosphate. ATP + 1-Phosphatidyl-1D-myo-inositol 5-phosphate <=> ADP + 1-Phosphatidyl-D-myo-inositol 4,5-bisphosphate (R05803, EC 2.7.1.149). Catalysed by 1-phosphatidylinositol-5-phosphate 4-kinase: PIP4K2B (117013274), 117019114, PIP4K2A (117019183), PIP4K2C (117028145).
* 1-Phosphatidyl-D-myo-inositol 4,5-bisphosphate => Phosphatidylinositol-3,4,5-trisphosphate. ATP + 1-Phosphatidyl-D-myo-inositol 4,5-bisphosphate <=> ADP + Phosphatidylinositol-3,4,5-trisphosphate (R04545, EC 2.7.1.153). Catalysed by phosphatidylinositol-4,5-bisphosphate 3-kinase catalytic subunit alpha/beta/delta: PIK3CD (117027443), PIK3CA (117035064), PIK3CB (117037029); phosphatidylinositol-4,5-bisphosphate 3-kinase catalytic subunit gamma: PIK3CG (117012427).
* Phosphatidylinositol-3,4,5-trisphosphate => 1-Phosphatidyl-1D-myo-inositol 3,4-bisphosphate. Phosphatidylinositol-3,4,5-trisphosphate + H2O <=> 1-Phosphatidyl-1D-myo-inositol 3,4-bisphosphate + Orthophosphate (R09827, EC 3.1.3.36, 3.1.3.86). Catalysed by inositol polyphosphate 5-phosphatase INPP5B/F: OCRL, INPP5B; phosphatidylinositol-3,4,5-trisphosphate 5-phosphatase 1: INPP5D (117026026); phosphatidylinositol-3,4,5-trisphosphate 5-phosphatase 2: INPPL1 (117030234); inositol polyphosphate 5-phosphatase INPP5E: INPP5E; synaptojanin: SYNJ2, SYNJ1.
* 1-Phosphatidyl-1D-myo-inositol 3,5-bisphosphate => 1-Phosphatidyl-1D-myo-inositol 3-phosphate. 1-Phosphatidyl-1D-myo-inositol 3,5-bisphosphate + H2O <=> 1-Phosphatidyl-1D-myo-inositol 3-phosphate + Orthophosphate (R12124, EC 3.1.3.-). Catalysed by phosphatidylinositol 3,5-bisphosphate 5-phosphatase: FIG4 (117020823).
* 1-Phosphatidyl-1D-myo-inositol 4-phosphate => 1-Phosphatidyl-D-myo-inositol. 1-Phosphatidyl-1D-myo-inositol 4-phosphate + H2O <=> 1-Phosphatidyl-D-myo-inositol + Orthophosphate (R11680, EC 3.1.3.-). Catalysed by phosphatidylinositol 4-phosphatase: SACM1L (117036850); phosphatidylinositol 4-phosphatase: INPP5F (117036070).
* D-myo-Inositol 1,4,5-trisphosphate => 1D-myo-Inositol 1,4-bisphosphate. D-myo-Inositol 1,4,5-trisphosphate + H2O <=> 1D-myo-Inositol 1,4-bisphosphate + Orthophosphate (R03394, EC 3.1.3.56). Catalysed by inositol polyphosphate 5-phosphatase INPP5A: INPP5A; inositol polyphosphate 5-phosphatase INPP5J/K: INPP5K, INPP5J.
* 1D-myo-Inositol 1,4-bisphosphate => myo-Inositol 4-phosphate. 1D-myo-Inositol 1,4-bisphosphate + H2O <=> myo-Inositol 4-phosphate + Orthophosphate (R03393, EC 3.1.3.57). Catalysed by inositol polyphosphate 1-phosphatase: INPP1.
* myo-Inositol 4-phosphate => myo-Inositol. myo-Inositol 4-phosphate + H2O <=> myo-Inositol + Orthophosphate (R01186, EC 3.1.3.25). Catalysed by myo-inositol-1(or 4)-monophosphatase: IMPA2, IMPA1.
* D-myo-Inositol 1,4,5-trisphosphate => 1D-myo-Inositol 1,4,5,6-tetrakisphosphate. ATP + D-myo-Inositol 1,4,5-trisphosphate <=> ADP + 1D-myo-Inositol 1,4,5,6-tetrakisphosphate (R05800, EC 2.7.1.151). Catalysed by inositol-polyphosphate multikinase: IPMK.
* 1D-myo-Inositol 1,4,5,6-tetrakisphosphate => 1D-myo-Inositol 1,3,4,5,6-pentakisphosphate. ATP + 1D-myo-Inositol 1,4,5,6-tetrakisphosphate <=> ADP + 1D-myo-Inositol 1,3,4,5,6-pentakisphosphate (R05801, EC 2.7.1.151). Catalysed by inositol-polyphosphate multikinase: IPMK.
* 1D-myo-Inositol 1,3,4,5-tetrakisphosphate => D-myo-Inositol 1,4,5-trisphosphate. 1D-myo-Inositol 1,3,4,5-tetrakisphosphate + H2O <=> D-myo-Inositol 1,4,5-trisphosphate + Orthophosphate (R03434, EC 3.1.3.62). Catalysed by multiple inositol-polyphosphate phosphatase / 2,3-bisphosphoglycerate 3-phosphatase: MINPP1 (117036242).
* 1D-myo-Inositol 1,3,4-trisphosphate => 1D-myo-Inositol 1,3,4,5-tetrakisphosphate. ATP + 1D-myo-Inositol 1,3,4-trisphosphate <=> ADP + 1D-myo-Inositol 1,3,4,5-tetrakisphosphate (R03428, EC 2.7.1.159). Catalysed by inositol-1,3,4-trisphosphate 5/6-kinase / inositol-tetrakisphosphate 1-kinase: ITPK1.
* Phytic acid => 1-Diphosinositol pentakisphosphate. ATP + Phytic acid <=> ADP + 1-Diphosinositol pentakisphosphate (R05799, EC 2.7.4.24). Catalysed by inositol-hexakisphosphate/diphosphoinositol-pentakisphosphate 1-kinase: PPIP5K1 (117023325), PPIP5K2 (117024777).
* 1-Diphosinositol pentakisphosphate => 1D-myo-Inositol 1,5-bis(diphosphate) 2,3,4,6-tetrakisphosphate. ATP + 1-Diphosinositol pentakisphosphate <=> ADP + 1D-myo-Inositol 1,5-bis(diphosphate) 2,3,4,6-tetrakisphosphate (R10548, EC 2.7.4.21). Catalysed by inositol-hexakisphosphate 5-kinase: IP6K3 (117020869), IP6K1 (117036806), IP6K2 (117036870).
* Phytic acid => 5-PP-InsP5. ATP + Phytic acid <=> ADP + 5-PP-InsP5 (R09087, EC 2.7.4.21). Catalysed by inositol-hexakisphosphate 5-kinase: IP6K3, IP6K1, IP6K2.
* 5-PP-InsP5 => 1D-myo-Inositol 1,5-bis(diphosphate) 2,3,4,6-tetrakisphosphate. ATP + 5-PP-InsP5 <=> ADP + 1D-myo-Inositol 1,5-bis(diphosphate) 2,3,4,6-tetrakisphosphate (R08964, EC 2.7.4.24). Catalysed by inositol-hexakisphosphate/diphosphoinositol-pentakisphosphate 1-kinase: PPIP5K1, PPIP5K2.
* D-myo-Inositol 1,3-bisphosphate => Inositol 1-phosphate. D-myo-Inositol 1,3-bisphosphate + H2O <=> Inositol 1-phosphate + Orthophosphate (R03330, EC 3.1.3.64). Catalysed by myotubularin: MTM1.
* 1D-myo-Inositol 3,4,5,6-tetrakisphosphate <=> 1D-myo-Inositol 1,3,4,5,6-pentakisphosphate. ATP + 1D-myo-Inositol 3,4,5,6-tetrakisphosphate <=> ADP + 1D-myo-Inositol 1,3,4,5,6-pentakisphosphate (R03479, EC 2.7.1.134). Catalysed by inositol-1,3,4-trisphosphate 5/6-kinase / inositol-tetrakisphosphate 1-kinase: ITPK1.
* D-Glucose 6-phosphate <=> 1D-myo-Inositol 3-phosphate (R07324, EC 5.5.1.4). Catalysed by myo-inositol-1-phosphate synthase: ISYNA1 (117037897).

Modules complete in this genome:
* Inositol phosphate metabolism, PI=> PIP2 => Ins(1,4,5)P3 => Ins(1,3,4,5)P4 (M00130)
* Inositol phosphate metabolism, Ins(1,3,4,5)P4 => Ins(1,3,4)P3 => myo-inositol (M00131)
* Inositol phosphate metabolism, Ins(1,3,4)P3 => phytate (M00132)
